Galactose metabolism in Hyunsoonleella jejuensis DSM 21035
Subsystem of EMBL GEMs Hyunsoonleella jejuensis DSM 21035, a genome-scale metabolic model of Hyunsoonleella jejuensis DSM 21035. It holds 3 reactions and 2 genes.
The model file names no subsystems; reactions are grouped by the subsystem or pathway that their identifiers have in BiGG, VMH, KEGG or MetaCyc, so a group may be only a fragment of its pathway.

1. Galactose 1 phosphate uridylyltransferase, EC 2.7.7.64
   Alpha-D-Galactose 1-phosphate + H+ + UTP <-> Diphosphate + UDPgalactose  (cytosol)
   Genes: WP_092579154.1

2. Beta-glucuronidase (tryptophanyl)
   H2O + Tryptophanyl-beta-D-glucuronide -> D-Glucuronate + H+ + L-Tryptophan  (cytosol)
   Genes: WP_092580255.1

3. Glucuronosyltransferase (tryptophanyl)
   L-Tryptophan + UDP-D-glucuronate <-> UDP + Tryptophanyl-beta-D-glucuronide  (cytosol)